MapMan bin: Cell cycle organisation > organellar DNA replication > DNA recombination > recombination mediator (Whirly)
Species: Sorghum bicolor
Database: MapMan bin assignment (PLAZA 5.0)
Identifier: 13.5.7.1
Parent bin: Cell cycle organisation > organellar DNA replication > DNA recombination

Genes assigned to this bin (2):
- LOC8068770 (single-stranded DNA-binding protein WHY1, chloroplastic)
- LOC8074659 (single-stranded DNA-binding protein WHY2, mitochondrial)
